Coenzyme metabolism > tetrapyrrol biosynthesis
Gossypium hirsutum, MapMan bin assignment (PLAZA 5.0)

Identifier: 7.12
Parent bin: Coenzyme metabolism
Child terms with annotated genes: Coenzyme metabolism > tetrapyrrol biosynthesis > 5-aminolevulinic acid formation (20); Coenzyme metabolism > tetrapyrrol biosynthesis > uroporphyrinogen III formation (8); Coenzyme metabolism > tetrapyrrol biosynthesis > siroheme biosynthesis (4); Coenzyme metabolism > tetrapyrrol biosynthesis > protoporphyrin IX formation (16); Coenzyme metabolism > tetrapyrrol biosynthesis > heme biosynthesis and modification (24)

Coenzyme metabolism > tetrapyrrol biosynthesis > 5-aminolevulinic acid formation (20):
- Gohir.A01G011600
- Gohir.A01G125400
- Gohir.A03G053920
- Gohir.A03G054100
- Gohir.A05G114100
- Gohir.A05G138800
- Gohir.A05G215700
- Gohir.A06G193900
- Gohir.A07G048500
- Gohir.D01G012800
- Gohir.D01G113000
- Gohir.D03G112900
- Gohir.D03G112950
- Gohir.D05G114500
- Gohir.D05G141000
- Gohir.D05G218800
- Gohir.D06G201700
- Gohir.D07G052800
- Gohir.D07G090325
- Gohir.D08G096333

Coenzyme metabolism > tetrapyrrol biosynthesis > uroporphyrinogen III formation (8):
- Gohir.A05G235500
- Gohir.A03G165100
- Gohir.D05G237801
- Gohir.D04G148100
- Gohir.D05G203500
- Gohir.A04G108500
- Gohir.A05G200200
- Gohir.D02G188300

Coenzyme metabolism > tetrapyrrol biosynthesis > siroheme biosynthesis (4):
- Gohir.A07G222400
- Gohir.A10G063300
- Gohir.D10G064800
- Gohir.D07G229100

Coenzyme metabolism > tetrapyrrol biosynthesis > protoporphyrin IX formation (16):
Gohir.A11G154900, Gohir.A08G050600, Gohir.A05G279500, Gohir.A07G184900, Gohir.A04G042000, Gohir.D11G110200, Gohir.A11G105300, Gohir.D08G060400, Gohir.D11G161800, Gohir.D05G341200, Gohir.D07G191700, Gohir.D09G245800, Gohir.A01G055100, Gohir.D05G281100, Gohir.D01G042756, Gohir.A09G244900

Coenzyme metabolism > tetrapyrrol biosynthesis > heme biosynthesis and modification (24):
Gohir.A05G016450, Gohir.A05G043501, Gohir.A05G261400, Gohir.A05G375550, Gohir.A05G375600, Gohir.A06G055800, Gohir.A08G248700, Gohir.A11G226500, Gohir.A13G199700, Gohir.A13G217700, Gohir.D01G143966, Gohir.D02G127900, Gohir.D04G040200, Gohir.D04G064100, Gohir.D05G045150, Gohir.D05G263500, Gohir.D06G054525, Gohir.D06G088500, Gohir.D08G269600, Gohir.D11G232400, Gohir.D11G232500, Gohir.D11G259201, Gohir.D13G205200, Gohir.D13G221350
